A KEGG organism pathway
Organism: Corynebacterium genitalium (Prokaryotes > Bacteria > Actinomycetota > Corynebacterium)
Genes are placed on KEGG's reference pathway by orthology. The organism may not use every step.

[Genes]
- secD (KBP53_06645): (GenBank) protein translocase subunit SecD [K03072]
- secF (KBP53_06640): (GenBank) protein translocase subunit SecF [K03074]
- secE (KBP53_01530): (GenBank) preprotein translocase subunit SecE [K03073]
- secG (KBP53_06275): (GenBank) preprotein translocase subunit SecG [K03075]
- secY (KBP53_01840): (GenBank) preprotein translocase subunit SecY [K03076]
- yajC (KBP53_06650): (GenBank) preprotein translocase subunit YajC [K03210]
- yidC (KBP53_10800): (GenBank) membrane protein insertase YidC [K03217]
- yidC (KBP53_11215): (GenBank) membrane protein insertase YidC [K03217]
- secA (KBP53_02800): (GenBank) preprotein translocase subunit SecA [K03070; EC 7.4.2.8]
- secA2 (KBP53_05815): (GenBank) accessory Sec system translocase SecA2 [K03070; EC 7.4.2.8]
- ftsY (KBP53_07405): (GenBank) signal recognition particle-docking protein FtsY [K03110]
- ffh (KBP53_07400): (GenBank) signal recognition particle protein [K03106; EC 3.6.5.4]
- tatA (KBP53_05950): (GenBank) Sec-independent protein translocase subunit TatA [K03116]
- tatB (KBP53_04515): (GenBank) Sec-independent protein translocase protein TatB [K03117]
- tatC (KBP53_05945): (GenBank) twin-arginine translocase subunit TatC [K03118]

Name of this pathway: Bacterial secretion system - Corynebacterium genitalium
KEGG pathway cgp03070
Class: Environmental Information Processing > Membrane transport
